PpGpp biosynthesis in Soehngenia longivitae

Class: Purine metabolism. Proteins placed by automatic annotation (unreviewed entries).

Sub-pathway: ppGpp from GTP
Step 1 of 2: GTP diphosphokinase (EC 2.7.6.5). Genes: E4100_07910 (A0A4Z0D521)
  GTP + ATP = guanosine 3'-diphosphate 5'-triphosphate + AMP [RHEA:22088]

Not placed at a step:
Other members. Genes: E4100_03945 (A0A4Z0D775)
